One subsystem of Gut microbiome atlas model msp_1851, a genome-scale metabolic model of unclassified Blautia (metagenomic species pangenome msp_1851): 17 reactions.
The model file names no subsystems; reactions are grouped by the subsystem or pathway that their identifiers have in BiGG, VMH, KEGG or MetaCyc, so a group may be only a fragment of its pathway.

reaction | equation | compartment | EC | gene rule | PMID
5,6,7,8-Tetrahydrofolate:NAD+ oxidoreductase | NADH + H+ + Dihydrofolate → NAD + Tetrahydrofolate | cytosol | 1.5.1.3 | - | -
Formate:tetrahydrofolate ligase (ADP-forming) | ATP + Formate + Tetrahydrofolate → ADP + Phosphate + 10-Formyltetrahydrofolate | cytosol | 3.5.4.9, 6.3.4.3 | - | -
5,10-Methenyltetrahydrofolate 5-hydrolase(decyclizing) | H2O + 5-10-Methenyltetrahydrofolate ⇌ H+ + 10-Formyltetrahydrofolate | cytosol | 3.5.4.9, 6.3.4.3 | - | -
10-Formyltetrahydrofolate:L-methionyl-tRNA N-formyltransferase | 10-Formyltetrahydrofolate + L-Methionyl-tRNA → H+ + Tetrahydrofolate + N-Formylmethionyl-tRNA | cytosol | 2.1.2.9 | - | -
dihydrofolate reductase | 2 NADP + Tetrahydrofolate → 2 NADPH + 2 H+ + Folate | cytosol | 1.5.1.3 | - | -
5,6,7,8-Tetrahydrofolate:NAD+ oxidoreductase | 2 NAD + Tetrahydrofolate ⇌ 2 NADH + 2 H+ + Folate | cytosol | 1.5.1.3 | - | -
5,6,7,8-Tetrahydrofolate:NADP+ oxidoreductase | NADPH + H+ + Dihydrofolate → NADP + Tetrahydrofolate | cytosol | 1.5.1.3 | - | -
5,10-methylenetetrahydrofolate:NADP+ oxidoreductase | NADP + 5-10-Methylenetetrahydrofolate ⇌ NADPH + 5-10-Methenyltetrahydrofolate | cytosol | 1.5.1.5 | - | -
S-Aminomethyldihydrolipoylprotein:(6S)-tetrahydrofolate | H2O + 5-10-Methenyltetrahydrofolate ⇌ H+ + 5-Formyltetrahydrofolate | cytosol | 2.1.2.10 | - | -
5-Formyltetrahydrofolate cyclo-ligase (ADP-forming) | ATP + 5-Formyltetrahydrofolate → ADP + Phosphate + 5-10-Methenyltetrahydrofolate | cytosol | 6.3.3.2 | - | -
rxn03005 | H2O + 5-10-Methenyltetrahydrofolate + GAR → 2 H+ + Tetrahydrofolate + N-Formyl-GAR | cytosol | 2.1.2.2 | - | -
5-Formyltetrahydrofolate:L-glutamate N-formiminotransferase | L-Glutamate + 5-Formyltetrahydrofolate → H+ + Tetrahydrofolate + N-Formyl-L-glutamate | cytosol | 2.1.2.5 | - | -
5-methyltetrahydrofolate:NADP+ oxidoreductase | NADPH + H+ + 5-10-Methylenetetrahydrofolate → NADP + 5-Methyltetrahydrofolate | cytosol | 1.5.1.20, 1.7.99.5 | - | -
Dihydrofolate:NAD+ oxidoreductase | NAD + Dihydrofolate → NADH + H+ + Folate | cytosol | 1.5.1.3 | - | -
Dihydrofolate:NADP+ oxidoreductase | NADP + Dihydrofolate → NADPH + H+ + Folate | cytosol | 1.5.1.3 | - | -
5-Formiminotetrahydrofolate ammonia-lyase (cyclizing) | 2 H+ + 5-Formiminotetrahydrofolate → NH3 + 5-10-Methenyltetrahydrofolate | cytosol | 4.3.1.4 | - | -
5-methyltetrahydrofolate:NAD+ oxidoreductase | NADH + H+ + 5-10-Methylenetetrahydrofolate → NAD + 5-Methyltetrahydrofolate | cytosol | 1.5.1.20 | - | -

Subsystem: One carbon pool by folate